# Lipoic acid metabolism - Streptomyces coeruleorubidus
KEGG pathway scoe00785
Organism: Streptomyces coeruleorubidus (Prokaryotes > Bacteria > Actinomycetota > Streptomyces)
Genes are placed on KEGG's reference pathway by orthology. The organism may not use every step.
Class: Metabolism > Metabolism of cofactors and vitamins

[Pyruvate oxidation, pyruvate => acetyl-CoA (module M00307, complete in this genome)]
(1) Pyruvate + Thiamin diphosphate => 2-(alpha-Hydroxyethyl)thiamine diphosphate. Pyruvate + Thiamin diphosphate <=> 2-(alpha-Hydroxyethyl)thiamine diphosphate + CO2 (R00014, EC 1.2.4.1). Catalysed by pyruvate dehydrogenase E1 component: aceE (CP976_12620), aceE (CP976_13875).
(2) 2-(alpha-Hydroxyethyl)thiamine diphosphate + Enzyme N6-(lipoyl)lysine <=> [Dihydrolipoyllysine-residue acetyltransferase] S-acetyldihydrolipoyllysine + Thiamin diphosphate (R03270, EC 1.2.4.1). Catalysed by pyruvate dehydrogenase E1 component: aceE.
(3) [Dihydrolipoyllysine-residue acetyltransferase] S-acetyldihydrolipoyllysine => Acetyl-CoA + Enzyme N6-(dihydrolipoyl)lysine. Acetyl-CoA + Enzyme N6-(dihydrolipoyl)lysine <=> CoA + [Dihydrolipoyllysine-residue acetyltransferase] S-acetyldihydrolipoyllysine (R02569, EC 2.3.1.12). Catalysed by pyruvate dehydrogenase E2 component (dihydrolipoyllysine-residue acetyltransferase): CP976_03830, sucB (CP976_12610).
- Alternative to steps 1-3: Pyruvate => Acetyl-CoA. Pyruvate + CoA + NAD+ <=> Acetyl-CoA + CO2 + NADH + H+ (R00209, EC 1.2.1.104). Catalysed by pyruvate dehydrogenase E1 component: aceE; dihydrolipoyl dehydrogenase: lpdA (CP976_12605); pyruvate dehydrogenase E2 component (dihydrolipoyllysine-residue acetyltransferase): CP976_03830, sucB.
(4) Enzyme N6-(dihydrolipoyl)lysine <=> Enzyme N6-(lipoyl)lysine. Enzyme N6-(dihydrolipoyl)lysine + NAD+ <=> Enzyme N6-(lipoyl)lysine + NADH + H+ (R07618, EC 1.8.1.4). Catalysed by dihydrolipoyl dehydrogenase: lpdA.

[Lipoic acid biosynthesis, plants and bacteria, octanoyl-ACP => dihydrolipoyl-E2/H (module M00881, complete in this genome)]
(1) Octanoyl-[acp] => [Lipoyl-carrier protein E2]-N6-octanoyl-L-lysine. Octanoyl-[acp] + Lipoyl-carrier protein E2 <=> [Lipoyl-carrier protein E2]-N6-octanoyl-L-lysine + Acyl-carrier protein (R12427, EC 2.3.1.181). Catalysed by lipoyl(octanoyl) transferase: lipB (CP976_12670).
(2) [Lipoyl-carrier protein E2]-N6-octanoyl-L-lysine => Enzyme N6-(dihydrolipoyl)lysine. [Lipoyl-carrier protein E2]-N6-octanoyl-L-lysine + [Fe-S] cluster scaffold protein carrying a [4Fe-4S]2+ cluster + 2 S-Adenosyl-L-methionine + 2 Reduced [2Fe-2S] ferredoxin + 8 H+ <=> Enzyme N6-(dihydrolipoyl)lysine + [Fe-S] cluster scaffold protein + 2 Hydrogen sulfide + 4 Fe2+ + 2 L-Methionine + 2 5'-Deoxyadenosine + 2 Oxidized [2Fe-2S] ferredoxin (R12423, EC 2.8.1.8). Catalysed by lipoyl synthase: lipA (CP976_12675).
(3) From the substrate of step 1: Octanoyl-[acp] => [Glycine cleavage system H]-N6-octanoyl-L-lysine. Octanoyl-[acp] + Glycine cleavage system H <=> [Glycine cleavage system H]-N6-octanoyl-L-lysine + Acyl-carrier protein (R12428, EC 2.3.1.181). Catalysed by lipoyl(octanoyl) transferase: lipB.
(4) [Glycine cleavage system H]-N6-octanoyl-L-lysine => Dihydrolipoylprotein. [Glycine cleavage system H]-N6-octanoyl-L-lysine + [Fe-S] cluster scaffold protein carrying a [4Fe-4S]2+ cluster + 2 S-Adenosyl-L-methionine + 2 Reduced [2Fe-2S] ferredoxin + 8 H+ <=> Dihydrolipoylprotein + [Fe-S] cluster scaffold protein + 2 Hydrogen sulfide + 4 Fe2+ + 2 L-Methionine + 2 5'-Deoxyadenosine + 2 Oxidized [2Fe-2S] ferredoxin (R12424, EC 2.8.1.8). Catalysed by lipoyl synthase: lipA.

[Glycine cleavage system (module M00621, complete in this genome)]
(1) Glycine + Lipoylprotein <=> [Protein]-S8-aminomethyldihydrolipoyllysine + CO2 (R03425, EC 1.4.4.2). Catalysed by glycine cleavage system P protein (glycine dehydrogenase): gcvP (CP976_07820).
(2) [Protein]-S8-aminomethyldihydrolipoyllysine + Tetrahydrofolate <=> Dihydrolipoylprotein + 5,10-Methylenetetrahydrofolate + Ammonia (R04125, EC 2.1.2.10). Catalysed by glycine cleavage system T protein (aminomethyltransferase): gcvT (CP976_30175).
(3) Dihydrolipoylprotein <=> Lipoylprotein. Dihydrolipoylprotein + NAD+ <=> Lipoylprotein + NADH + H+ (R03815, EC 1.8.1.4). Catalysed by dihydrolipoyl dehydrogenase: lpdA.
(4) From the substrate of step 2: Glycine + Tetrahydrofolate => Ammonia + 5,10-Methylenetetrahydrofolate. Glycine + Tetrahydrofolate + NAD+ <=> 5,10-Methylenetetrahydrofolate + Ammonia + CO2 + NADH + H+ (R01221, EC 1.4.1.27). Catalysed by glycine cleavage system P protein (glycine dehydrogenase): gcvP; dihydrolipoyl dehydrogenase: lpdA; glycine cleavage system T protein (aminomethyltransferase): gcvT; glycine cleavage system H protein: gcvH (CP976_30170).

[Further reactions]
- Links Enzyme N6-(dihydrolipoyl)lysine + 2-Methylpropanoyl-CoA and [Dihydrolipoyllysine-residue (2-methylpropanoyl)transferase] S-(2-methylpropanoyl)dihydrolipoyllysine. 2-Methylpropanoyl-CoA + Enzyme N6-(dihydrolipoyl)lysine <=> CoA + [Dihydrolipoyllysine-residue (2-methylpropanoyl)transferase] S-(2-methylpropanoyl)dihydrolipoyllysine (R02662, EC 2.3.1.168). Catalysed by 2-oxoisovalerate dehydrogenase E2 component (dihydrolipoyl transacylase): CP976_22290, CP976_22355.
- Links Enzyme N6-(dihydrolipoyl)lysine + (S)-2-Methylbutanoyl-CoA and [Dihydrolipoyllysine-residue (2-methylpropanoyl)transferase] S-(2-methylbutanoyl)dihydrolipoyllysine. (S)-2-Methylbutanoyl-CoA + Enzyme N6-(dihydrolipoyl)lysine <=> CoA + [Dihydrolipoyllysine-residue (2-methylpropanoyl)transferase] S-(2-methylbutanoyl)dihydrolipoyllysine (R03174, EC 2.3.1.168). Catalysed by 2-oxoisovalerate dehydrogenase E2 component (dihydrolipoyl transacylase): CP976_22290, CP976_22355.
- Links Enzyme N6-(dihydrolipoyl)lysine + 3-Methylbutanoyl-CoA and [Dihydrolipoyllysine-residue (2-methylpropanoyl)transferase] S-(3-methylbutanoyl)dihydrolipoyllysine. 3-Methylbutanoyl-CoA + Enzyme N6-(dihydrolipoyl)lysine <=> CoA + [Dihydrolipoyllysine-residue (2-methylpropanoyl)transferase] S-(3-methylbutanoyl)dihydrolipoyllysine (R04097, EC 2.3.1.168). Catalysed by 2-oxoisovalerate dehydrogenase E2 component (dihydrolipoyl transacylase): CP976_22290, CP976_22355.
- 2-Oxoglutarate + Thiamin diphosphate => 3-Carboxy-1-hydroxypropyl-ThPP. 2-Oxoglutarate + Thiamin diphosphate <=> 3-Carboxy-1-hydroxypropyl-ThPP + CO2 (R00621, EC 1.2.4.2). Catalysed by multifunctional 2-oxoglutarate metabolism enzyme: CP976_29020.
- 3-Carboxy-1-hydroxypropyl-ThPP + Enzyme N6-(lipoyl)lysine <=> [Dihydrolipoyllysine-residue succinyltransferase] S-succinyldihydrolipoyllysine + Thiamin diphosphate (R03316, EC 1.2.4.2). Catalysed by multifunctional 2-oxoglutarate metabolism enzyme: CP976_29020.
- Links Thiamin diphosphate + 3-Methyl-2-oxobutanoic acid and 2-Methyl-1-hydroxypropyl-ThPP. 3-Methyl-2-oxobutanoic acid + Thiamin diphosphate <=> 2-Methyl-1-hydroxypropyl-ThPP + CO2 (R07599, EC 1.2.4.4). Catalysed by 2-oxoisovalerate dehydrogenase E1 component subunit alpha: pdhA (CP976_22280), pdhA (CP976_22345); 2-oxoisovalerate dehydrogenase E1 component subunit beta: CP976_22285, CP976_22350.
- Links 2-Methyl-1-hydroxypropyl-ThPP + Enzyme N6-(lipoyl)lysine and Thiamin diphosphate + [Dihydrolipoyllysine-residue (2-methylpropanoyl)transferase] S-(2-methylpropanoyl)dihydrolipoyllysine. 2-Methyl-1-hydroxypropyl-ThPP + Enzyme N6-(lipoyl)lysine <=> [Dihydrolipoyllysine-residue (2-methylpropanoyl)transferase] S-(2-methylpropanoyl)dihydrolipoyllysine + Thiamin diphosphate (R07600, EC 1.2.4.4). Catalysed by 2-oxoisovalerate dehydrogenase E1 component subunit alpha: pdhA; 2-oxoisovalerate dehydrogenase E1 component subunit beta: CP976_22285, CP976_22350.
- Links Thiamin diphosphate + 4-Methyl-2-oxopentanoate and 3-Methyl-1-hydroxybutyl-ThPP. 4-Methyl-2-oxopentanoate + Thiamin diphosphate <=> 3-Methyl-1-hydroxybutyl-ThPP + CO2 (R07601, EC 1.2.4.4). Catalysed by 2-oxoisovalerate dehydrogenase E1 component subunit alpha: pdhA; 2-oxoisovalerate dehydrogenase E1 component subunit beta: CP976_22285, CP976_22350.
- Links 3-Methyl-1-hydroxybutyl-ThPP + Enzyme N6-(lipoyl)lysine and Thiamin diphosphate + [Dihydrolipoyllysine-residue (2-methylpropanoyl)transferase] S-(3-methylbutanoyl)dihydrolipoyllysine. 3-Methyl-1-hydroxybutyl-ThPP + Enzyme N6-(lipoyl)lysine <=> [Dihydrolipoyllysine-residue (2-methylpropanoyl)transferase] S-(3-methylbutanoyl)dihydrolipoyllysine + Thiamin diphosphate (R07602, EC 1.2.4.4). Catalysed by 2-oxoisovalerate dehydrogenase E1 component subunit alpha: pdhA; 2-oxoisovalerate dehydrogenase E1 component subunit beta: CP976_22285, CP976_22350.
- Links Thiamin diphosphate + (S)-3-Methyl-2-oxopentanoic acid and 2-Methyl-1-hydroxybutyl-ThPP. (S)-3-Methyl-2-oxopentanoic acid + Thiamin diphosphate <=> 2-Methyl-1-hydroxybutyl-ThPP + CO2 (R07603, EC 1.2.4.4). Catalysed by 2-oxoisovalerate dehydrogenase E1 component subunit alpha: pdhA; 2-oxoisovalerate dehydrogenase E1 component subunit beta: CP976_22285, CP976_22350.
- Links 2-Methyl-1-hydroxybutyl-ThPP + Enzyme N6-(lipoyl)lysine and Thiamin diphosphate + [Dihydrolipoyllysine-residue (2-methylpropanoyl)transferase] S-(2-methylbutanoyl)dihydrolipoyllysine. 2-Methyl-1-hydroxybutyl-ThPP + Enzyme N6-(lipoyl)lysine <=> [Dihydrolipoyllysine-residue (2-methylpropanoyl)transferase] S-(2-methylbutanoyl)dihydrolipoyllysine + Thiamin diphosphate (R07604, EC 1.2.4.4). Catalysed by 2-oxoisovalerate dehydrogenase E1 component subunit alpha: pdhA; 2-oxoisovalerate dehydrogenase E1 component subunit beta: CP976_22285, CP976_22350.
- [Dihydrolipoyllysine-residue succinyltransferase] S-succinyldihydrolipoyllysine => Succinyl-CoA + Enzyme N6-(dihydrolipoyl)lysine. Succinyl-CoA + Enzyme N6-(dihydrolipoyl)lysine <=> CoA + [Dihydrolipoyllysine-residue succinyltransferase] S-succinyldihydrolipoyllysine (R02570, EC 2.3.1.61). Catalysed by multifunctional 2-oxoglutarate metabolism enzyme: CP976_29020.

[Modules complete in this genome]
- Glycine cleavage system (M00621)
- Pyruvate oxidation, pyruvate => acetyl-CoA (M00307)
- Lipoic acid biosynthesis, plants and bacteria, octanoyl-ACP => dihydrolipoyl-E2/H (M00881)
